A KEGG organism pathway
Organism: Enterobacter sp. FY-07 (Prokaryotes > Bacteria > Enterobacteria > Enterobacter)
Projected from a reference pathway through KEGG orthologs, so not all of it need apply to this organism.

Reactions:
Malonyl-CoA + Acyl-carrier protein => Malonyl-[acyl-carrier protein]. Malonyl-CoA + Acyl-carrier protein <=> CoA + Malonyl-[acyl-carrier protein] (R01626, EC 2.3.1.39). Catalysed by [acyl-carrier-protein] S-malonyltransferase: AKI40_2613.
Apo-[acyl-carrier protein] => Acyl-carrier protein. CoA + Apo-[acyl-carrier protein] <=> Adenosine 3',5'-bisphosphate + Acyl-carrier protein (R01625, EC 2.7.8.7). Catalysed by holo-[acyl-carrier protein] synthase: acpS (AKI40_1303); enterobactin synthetase component D / holo-[acyl-carrier protein] synthase: ngrA (AKI40_0783), AKI40_3706.

Compounds on the reference map, across all species:
Acetyl-CoA; D-Glucose; Malonyl-CoA; Acyl-carrier protein; alpha,alpha-Trehalose; Malonyl-[acyl-carrier protein]; Long-chain acyl-CoA; Apo-[acyl-carrier protein]; Long-chain acyl-[acyl-carrier protein]; Very-long-chain acyl-CoA; Glucose monomycolate; Very-long-chain alpha-carboxyacyl-CoA; Long-chain 3-oxoacyl-[acyl-carrier protein]; Long-chain (3R)-3-hydroxyacyl-[acyl-carrier protein]; Long-chain trans-2-enoyl-[acyl-carrier protein]; Very-long-chain acyl-[acyl-carrier protein]; Very-long-chain 3-oxoacyl-[acyl-carrier protein]; Very-long-chain (3R)-3-hydroxyacyl-[acyl-carrier protein]; Very-long-chain trans-2-enoyl-[acyl-carrier protein]; Ultra-long-chain mono-unsaturated acyl-[acyl-carrier protein]; Ultra-long-chain mono-unsaturated 3-oxo-fatty acyl-[acyl-carrier protein]; Ultra-long-chain mono-unsaturated (3R)-3-hydroxyacyl-[acyl-carrier protein]; Ultra-long-chain mono-unsaturated trans-2-enoyl-[acyl-carrier protein]; Ultra-long-chain di-unsaturated acyl-[acyl-carrier protein]; Ultra-long-chain di-unsaturated 3-oxo-fatty acyl-[acyl-carrier protein]; Ultra-long-chain di-unsaturated (3R)-3-hydroxyacyl-[acyl-carrier protein]; Ultra-long-chain di-unsaturated trans-2-enoyl-[acyl-carrier protein]; Meromycolic acid; Meromycoloyl-[acp Pks13]; Trehalose mycolic-beta-ketoester; Trehalose monomycolate; Trehalose dimycolate; Mycolic acid; mAGP

The pathway described above: Mycolic acid biosynthesis - Enterobacter sp. FY-07
KEGG pathway enf00074
Class: Metabolism > Lipid metabolism

Mycolic acids are alpha-alkyl, beta-hydroxy long-chain fatty acids, which are essential components of the cell walls of mycobacteria and related bacteria such as Nocardia and Rhodococcus. The structures of mycolic acids are composed of a meromycolic chain and an alpha-branch. Functional groups and carbon chain lengths vary depending on the genus, species and strain levels of bacteria. Corynebacteria also synthesize mycolic acids, called corynomycolic acids, which are shorter and less modified than mycobacterial mycolic acids. In mycobacteria, the biosynthetic pathway starts with de novo synthesis and elongation of fatty acids by FAS I and FAS II, respectively. FAS II products undergo further elongation, desaturation and modification to produce meromycolic acids, while carboxylation of very-long-chain acyl-CoA further elongated by FAS I yields carboxyacyl-CoA (alpha-branch). Mycolic beta-ketoester formed by condensation of the activated meromycolic chain and the carboxylated acyl chain, upon reduction, leads to the mature mycolate, TMM (trehalose monomycolate). Mycolyltransferase (Ag85) then catalyzes the transfer of a mycolate from TMM to the cell wall arabinogalactan and to other TMMs to form mAGP and TDM (trehalose dimycolate), respectively.

Related pathways:
Fatty acid biosynthesis; Starch and sucrose metabolism
